Organism: Mycoplasma anserisalpingitidis. Proteins placed by automatic annotation (unreviewed entries).

Member: anhydro-N-acetylmuramic acid kinase (EC 2.7.1.170). Genes: anmK (FRW55_03080, A0A5B8J7Q9)
  1,6-anhydro-N-acetyl-beta-muramate + ATP + H2O = N-acetyl-D-muramate 6-phosphate + ADP + H(+) [RHEA:24952]

Pathway: 1,6-anhydro-N-acetylmuramate degradation (amino-sugar metabolism) in Mycoplasma anserisalpingitidis.
